A KEGG organism pathway
Organism: Epilithonimonas vandammei (Prokaryotes > Bacteria > Bacteroidota > Epilithonimonas)
Genes are placed on KEGG's reference pathway by orthology. The organism may not use every step.
Only part of this genome's gene assignments is listed here.

Reactions
  (S)-Methylmalonyl-CoA <=> (R)-Methylmalonyl-CoA. (R)-Methylmalonyl-CoA <=> (S)-Methylmalonyl-CoA (R02765, EC 5.1.99.1). Catalysed by methylmalonyl-CoA/ethylmalonyl-CoA epimerase: mce (EIB75_08230).
  (2S,3R)-3-Hydroxybutane-1,2,3-tricarboxylate <=> Succinate. (2S,3R)-3-Hydroxybutane-1,2,3-tricarboxylate <=> Pyruvate + Succinate (R00409, EC 4.1.3.30). Catalysed by isocitrate/methylisocitrate lyase: aceA (EIB75_15345).
  Propanoyl-CoA <=> Propionyladenylate. Propionyladenylate + CoA <=> AMP + Propanoyl-CoA (R00926, EC 6.2.1.1). Catalysed by acetyl-CoA synthetase: acs (EIB75_15710).
  Propionyladenylate <=> Propanoate. ATP + Propanoate <=> Diphosphate + Propionyladenylate (R01354, EC 6.2.1.1). Catalysed by acetyl-CoA synthetase: acs.
  Enzyme N6-(dihydrolipoyl)lysine => Enzyme N6-(lipoyl)lysine. Enzyme N6-(dihydrolipoyl)lysine + NAD+ <=> Enzyme N6-(lipoyl)lysine + NADH + H+ (R07618, EC 1.8.1.4). Catalysed by dihydrolipoyl dehydrogenase: lpdA (EIB75_05385), lpdA (EIB75_07340).
  Acetyl-CoA => Malonyl-CoA. ATP + Acetyl-CoA + HCO3- <=> ADP + Orthophosphate + Malonyl-CoA (R00742, EC 6.4.1.2). Catalysed by acetyl-CoA carboxylase, biotin carboxylase subunit: accC (EIB75_13405); acetyl-CoA carboxylase carboxyl transferase subunit beta: accD (EIB75_11225); acetyl-CoA carboxylase biotin carboxyl carrier protein: accB (EIB75_13415).
  Succinate <=> Succinyl-CoA. ATP + Succinate + CoA <=> ADP + Orthophosphate + Succinyl-CoA (R00405, EC 6.2.1.5). Catalysed by succinyl-CoA synthetase alpha subunit: sucD (EIB75_04300).

This pathway is Propanoate metabolism - Epilithonimonas vandammei.
KEGG pathway eva00640
Class: Metabolism > Carbohydrate metabolism
